L-arginine biosynthesis in Achromobacter animicus

Class: Amino-acid biosynthesis. Proteins placed by automatic annotation (unreviewed entries).

Sub-pathway: N(2)-acetyl-L-ornithine from L-glutamate
Step 1 of 4: amino-acid N-acetyltransferase (EC 2.3.1.1). Genes: argA (LMG26690_04927, A0A6S7AKP6)
  L-glutamate + acetyl-CoA = N-acetyl-L-glutamate + CoA + H(+) [RHEA:24292]
Step 1 of 4: amino-acid N-acetyltransferase (EC 2.3.1.1); glutamate N-acetyltransferase (EC 2.3.1.35). Genes: argJ (LMG26690_05138, A0A6S7ALQ7)
  L-glutamate + acetyl-CoA = N-acetyl-L-glutamate + CoA + H(+) [RHEA:24292]
  N(2)-acetyl-L-ornithine + L-glutamate = N-acetyl-L-glutamate + L-ornithine [RHEA:15349]
Step 2 of 4: acetylglutamate kinase (EC 2.7.2.8). Genes: argB (LMG26690_00967, A0A6S6ZAX4)
  N-acetyl-L-glutamate + ATP = N-acetyl-L-glutamyl 5-phosphate + ADP [RHEA:14629]
Step 3 of 4: N-acetyl-gamma-glutamyl-phosphate reductase (EC 1.2.1.38). Genes: argC_1 (LMG26690_00340, A0A6S6Z294), argC_2 (LMG26690_04800, A0A6S7BH57)
  N-acetyl-L-glutamate 5-semialdehyde + phosphate + NADP(+) = N-acetyl-L-glutamyl 5-phosphate + NADPH + H(+) [RHEA:21588]
Step 4 of 4: acetylornithine transaminase (EC 2.6.1.11). Genes: argD_2 (LMG26690_04978, A0A6S7AHR5), argD_1 (LMG26690_04949, A0A6S7AJ15)
  N(2)-acetyl-L-ornithine + 2-oxoglutarate = N-acetyl-L-glutamate 5-semialdehyde + L-glutamate [RHEA:18049]

Sub-pathway: carbamoyl phosphate from bicarbonate
Step 1 of 1: carbamoyl-phosphate synthase (glutamine-hydrolyzing) (EC 6.3.5.5). Genes: carA (LMG26690_05239, A0A6S7ATS5)
  hydrogencarbonate + L-glutamine + 2 ATP + H2O = carbamoyl phosphate + L-glutamate + 2 ADP + phosphate + 2 H(+) [RHEA:18633]
  L-glutamine + H2O = L-glutamate + NH4(+) [RHEA:15889]
Step 1 of 1: carbamoyl-phosphate synthase (glutamine-hydrolyzing) (EC 6.3.5.5); carbamoyl-phosphate synthase (ammonia) (EC 6.3.4.16). Genes: carB_2 (LMG26690_05240, A0A6S7AN11)
  hydrogencarbonate + L-glutamine + 2 ATP + H2O = carbamoyl phosphate + L-glutamate + 2 ADP + phosphate + 2 H(+) [RHEA:18633]
  hydrogencarbonate + NH4(+) + 2 ATP = carbamoyl phosphate + 2 ADP + phosphate + 2 H(+) [RHEA:18029]

Sub-pathway: L-arginine from L-ornithine and carbamoyl phosphate
Step 1 of 3: ornithine carbamoyltransferase (EC 2.1.3.3). Genes: argF (LMG26690_04950, A0A6S7AIB0)
  carbamoyl phosphate + L-ornithine = L-citrulline + phosphate + H(+) [RHEA:19513]
Step 2 of 3: argininosuccinate synthase (EC 6.3.4.5). Genes: argG (LMG26690_04956, A0A6S7AJT3)
  L-citrulline + L-aspartate + ATP = 2-(N(omega)-L-arginino)succinate + AMP + diphosphate + H(+) [RHEA:10932]
Step 3 of 3: argininosuccinate lyase (EC 4.3.2.1). Genes: argH_1 (LMG26690_01421, A0A6S6ZNQ8), argH_2 (LMG26690_05321, A0A6S7AKJ5)
  2-(N(omega)-L-arginino)succinate = fumarate + L-arginine [RHEA:24020]
